MapMan bin: Carbohydrate metabolism > starch metabolism
Species: Lactuca sativa
Database: MapMan bin assignment (PLAZA 5.0)
Identifier: 3.2
Parent bin: Carbohydrate metabolism
Child terms with annotated genes: Carbohydrate metabolism > starch metabolism > granule initiation (4); Carbohydrate metabolism > starch metabolism > biosynthesis (18); Carbohydrate metabolism > starch metabolism > degradation (32)

Carbohydrate metabolism > starch metabolism > granule initiation (4):
- Lsat_1_v5_gn_5_30240
- Lsat_1_v5_gn_8_53620
- Lsat_1_v5_gn_4_103580
- Lsat_1_v5_gn_6_24961

Carbohydrate metabolism > starch metabolism > biosynthesis (18):
- Lsat_1_v5_gn_1_128760
- Lsat_1_v5_gn_1_85381
- Lsat_1_v5_gn_2_24180
- Lsat_1_v5_gn_2_73301
- Lsat_1_v5_gn_2_88360
- Lsat_1_v5_gn_4_157700
- Lsat_1_v5_gn_4_65361
- Lsat_1_v5_gn_5_27340
- Lsat_1_v5_gn_7_34440
- Lsat_1_v5_gn_7_65521
- Lsat_1_v5_gn_7_98980
- Lsat_1_v5_gn_8_26220
- Lsat_1_v5_gn_8_70320
- Lsat_1_v5_gn_9_108380
- Lsat_1_v5_gn_9_4440
- Lsat_1_v5_gn_9_49580
- Lsat_1_v5_gn_9_74041
- Lsat_1_v5_gn_9_92360

Carbohydrate metabolism > starch metabolism > degradation (32):
- Lsat_1_v5_gn_4_51500
- Lsat_1_v5_gn_4_4920
- Lsat_1_v5_gn_2_67361
- Lsat_1_v5_gn_2_79320
- Lsat_1_v5_gn_8_47400
- Lsat_1_v5_gn_2_103080
- Lsat_1_v5_gn_8_72100
- Lsat_1_v5_gn_8_29040
- Lsat_1_v5_gn_5_1760
- Lsat_1_v5_gn_8_54140
- Lsat_1_v5_gn_2_125321
- Lsat_1_v5_gn_6_67781
- Lsat_1_v5_gn_1_69940
- Lsat_1_v5_gn_8_129860
- Lsat_1_v5_gn_2_103740
- Lsat_1_v5_gn_9_47941
- Lsat_1_v5_gn_7_22741
- Lsat_1_v5_gn_5_50601
- Lsat_1_v5_gn_9_45021
- Lsat_1_v5_gn_2_6461
- Lsat_1_v5_gn_3_51421
- Lsat_1_v5_gn_3_97940
- Lsat_1_v5_gn_5_50720
- Lsat_1_v5_gn_8_153980
- Lsat_1_v5_gn_3_15861
- Lsat_1_v5_gn_6_112060
- Lsat_1_v5_gn_8_83900
- Lsat_1_v5_gn_7_4601
- Lsat_1_v5_gn_2_87580
- Lsat_1_v5_gn_2_92000
- Lsat_1_v5_gn_9_71060
- Lsat_1_v5_gn_6_107360
